Organism: Marinobacter halophilus. Proteins placed by automatic annotation (unreviewed entries).

Sub-pathway: IMP from 5-formamido-1-(5-phospho-D-ribosyl)imidazole-4-carboxamide
Step 1 of 1: IMP cyclohydrolase (EC 3.5.4.10); phosphoribosylaminoimidazolecarboxamide formyltransferase (EC 2.1.2.3). Genes: purH (C7H08_08470, A0A2T1KEY8)
  IMP + H2O = 5-formamido-1-(5-phospho-D-ribosyl)imidazole-4-carboxamide [RHEA:18445]
  (6R)-10-formyltetrahydrofolate + 5-amino-1-(5-phospho-beta-D-ribosyl)imidazole-4-carboxamide = 5-formamido-1-(5-phospho-D-ribosyl)imidazole-4-carboxamide + (6S)-5,6,7,8-tetrahydrofolate [RHEA:22192]

Sub-pathway: N(1)-(5-phospho-D-ribosyl)glycinamide from 5-phospho-alpha-D-ribose 1-diphosphate
Step 1 of 2: amidophosphoribosyltransferase (EC 2.4.2.14). Genes: purF (C7H08_14850, A0A2T1K9E7)
  5-phospho-beta-D-ribosylamine + L-glutamate + diphosphate = 5-phospho-alpha-D-ribose 1-diphosphate + L-glutamine + H2O [RHEA:14905]
Step 2 of 2: phosphoribosylamine--glycine ligase (EC 6.3.4.13). Genes: purD (C7H08_08475, A0A2T1KF05)
  5-phospho-beta-D-ribosylamine + glycine + ATP = N(1)-(5-phospho-beta-D-ribosyl)glycinamide + ADP + phosphate + H(+) [RHEA:17453]

Sub-pathway: N(2)-formyl-N(1)-(5-phospho-D-ribosyl)glycinamide from N(1)-(5-phospho-D-ribosyl)glycinamide (10-formyl THF route)
Step 1 of 1: phosphoribosylglycinamide formyltransferase 1 (EC 2.1.2.2). Genes: purN (C7H08_02950, A0A2T1KHX7)
  N(1)-(5-phospho-beta-D-ribosyl)glycinamide + (6R)-10-formyltetrahydrofolate = N(2)-formyl-N(1)-(5-phospho-beta-D-ribosyl)glycinamide + (6S)-5,6,7,8-tetrahydrofolate + H(+) [RHEA:15053]

Sub-pathway: N(2)-formyl-N(1)-(5-phospho-D-ribosyl)glycinamide from N(1)-(5-phospho-D-ribosyl)glycinamide (formate route)
Step 1 of 1: phosphoribosylglycinamide formyltransferase 2 (EC 6.3.1.21). Genes: purT (C7H08_12360, A0A2T1KCA3)
  N(1)-(5-phospho-beta-D-ribosyl)glycinamide + formate + ATP = N(2)-formyl-N(1)-(5-phospho-beta-D-ribosyl)glycinamide + ADP + phosphate + H(+) [RHEA:24829]

Sub-pathway: 5-amino-1-(5-phospho-D-ribosyl)imidazole from N(2)-formyl-N(1)-(5-phospho-D-ribosyl)glycinamide
Step 1 of 2: phosphoribosylformylglycinamidine synthase (EC 6.3.5.3). Genes: purL (C7H08_12330, A0A2T1KC18)
  N(2)-formyl-N(1)-(5-phospho-beta-D-ribosyl)glycinamide + L-glutamine + ATP + H2O = 2-formamido-N(1)-(5-O-phospho-beta-D-ribosyl)acetamidine + L-glutamate + ADP + phosphate + H(+) [RHEA:17129]
Step 2 of 2: phosphoribosylformylglycinamidine cyclo-ligase (EC 6.3.3.1). Genes: purM (C7H08_02945, A0A2T1KI51)
  2-formamido-N(1)-(5-O-phospho-beta-D-ribosyl)acetamidine + ATP = 5-amino-1-(5-phospho-beta-D-ribosyl)imidazole + ADP + phosphate + H(+) [RHEA:23032]

Sub-pathway: 5-amino-1-(5-phospho-D-ribosyl)imidazole-4-carboxylate from 5-amino-1-(5-phospho-D-ribosyl)imidazole (N5-CAIR route)
Step 1 of 2: 5-(carboxyamino)imidazole ribonucleotide synthase (EC 6.3.4.18). Genes: purK (C7H08_17130, A0A2T1K9H8)
  5-amino-1-(5-phospho-beta-D-ribosyl)imidazole + hydrogencarbonate + ATP = 5-carboxyamino-1-(5-phospho-D-ribosyl)imidazole + ADP + phosphate + 2 H(+) [RHEA:19317]
Step 2 of 2: 5-(carboxyamino)imidazole ribonucleotide mutase (EC 5.4.99.18). Genes: purE (C7H08_17125, A0A2T1K9V5)
  5-carboxyamino-1-(5-phospho-D-ribosyl)imidazole + H(+) = 5-amino-1-(5-phospho-D-ribosyl)imidazole-4-carboxylate [RHEA:13193]

Sub-pathway: 5-amino-1-(5-phospho-D-ribosyl)imidazole-4-carboxamide from 5-amino-1-(5-phospho-D-ribosyl)imidazole-4-carboxylate
Step 1 of 2: phosphoribosylaminoimidazolesuccinocarboxamide synthase (EC 6.3.2.6). Genes: purC (C7H08_15630, A0A2T1K8R2)
  5-amino-1-(5-phospho-D-ribosyl)imidazole-4-carboxylate + L-aspartate + ATP = (2S)-2-[5-amino-1-(5-phospho-beta-D-ribosyl)imidazole-4-carboxamido]succinate + ADP + phosphate + 2 H(+) [RHEA:22628]
Step 2 of 2: adenylosuccinate lyase (EC 4.3.2.2). Genes: C7H08_15945 (A0A2T1K8X7)
  (2S)-2-[5-amino-1-(5-phospho-beta-D-ribosyl)imidazole-4-carboxamido]succinate = 5-amino-1-(5-phospho-beta-D-ribosyl)imidazole-4-carboxamide + fumarate [RHEA:23920]
  N(6)-(1,2-dicarboxyethyl)-AMP = fumarate + AMP [RHEA:16853]

Sub-pathway: formate from 10-formyl-5,6,7,8-tetrahydrofolate
Step 1 of 1: formyltetrahydrofolate deformylase (EC 3.5.1.10). Genes: purU (C7H08_04390, A0A2T1KGQ3)
  (6R)-10-formyltetrahydrofolate + H2O = (6S)-5,6,7,8-tetrahydrofolate + formate + H(+) [RHEA:19833]

Pathway: IMP biosynthesis via de novo pathway (purine metabolism) in Marinobacter halophilus.
